2'-deoxymugineic acid phytosiderophore biosynthesis

Organism: Amborella trichopoda
Source: AmborellaCyc enzyme list, placed on PMN pathways by enzyme name (computationally predicted pathway/genome database)

Reactions in order:
1. ATP + L-methionine + H2O => S-adenosyl-L-methionine + phosphate + diphosphate (EC 2.5.1.6; S-ADENMETSYN-RXN)
   enzyme: methionine adenosyltransferase, encoded by V1.0_SCAFFOLD00045.62, V1.0_SCAFFOLD00057.54
2. S-adenosyl-L-methionine => 3 H+ + L-nicotianamine + 3 S-methyl-5'-thioadenosine (EC 2.5.1.43; 2.5.1.43-RXN)
   enzyme: nicotianamine synthase, encoded by V1.0_SCAFFOLD00045.213, V1.0_SCAFFOLD00058.21
3. L-nicotianamine + 2-oxoglutarate <=> L-glutamate + 3''-deamino-3''-oxonicotianamine (EC 2.6.1.80; 2.6.1.80-RXN)
   enzyme: nicotianamine transferase, encoded by V1.0_SCAFFOLD00058.94
4. 3''-deamino-3''-oxonicotianamine + NAD(P)H + H+ => 2'-deoxymugineate + NAD(P)+ (EC 1.1.1.285; 1.1.1.285-RXN)
   no enzyme is linked to this step in the database

Genes (5): V1.0_SCAFFOLD00045.62, V1.0_SCAFFOLD00057.54, V1.0_SCAFFOLD00045.213, V1.0_SCAFFOLD00058.21, V1.0_SCAFFOLD00058.94

Identifier: PWY-5912
Synonyms: DMA biosynthesis; Fe acquisition; iron acquisition; strategy II Fe-acquisition
Pathway class: Siderophore and Metallophore Biosynthesis
Linked pathways: 2'-deoxymugineate -> iron reduction and absorption -> Fe(III)-phytosiderophore transport -> hydroxylated mugineic acid phytosiderophore biosynthesis
Expected taxonomic range: Poaceae
Expected taxonomic range: Poaceae
References: PMID 16926158, 18034312, 15781441, 17951455, 11346963

Summary (from the reference record of this pathway):
Higher plants display different mechanisms of iron absorption the dicots and non-grass monocots extrude both protons and reducing substances from the roots and increase ferric reductases activity in the root plasma membrane in response to Fe deficiency referred to as Strategy I or iron reduction and absorption. The graminaceous monocots or Strategy II plants solubilize Fe by secreting phytosiderophores or mugineate's as seen in Fe(III)-phytosiderophore transport. The uptake is said to be facilitated by a putative transporter for the phytosiderophore-ferric Fe(III)-PS complex without a reduction process. The secreted mugineate's solubilize Fe3+ in the rhizosphere and is reabsorbed as Fe(III)-MA complex into the root plasma membrane [PMID 15781441]. Among the grasses rice is the least efficient in Fe uptake and is prone to Fe deficiency. A mutant isolated with a defective nicotianamine transferase 1 NAAT enzyme exhibited higher Fe accumulation, it is shown that the interruption of MA biosynthesis increases the plant's potential to trigger latent Fe-accumulation systems in rice [PMID 17951455]. NAS and NAATactivities have to increase for a corresponding increase in the secretion of MA's in Fe-deficient plants. Metabolic engineering of these enzymes in Fe-deficient crops is a desired goal in agricultural biotechnology. Hordeum vulgare is resistant to Fe deficiency and most of the genes and corresponding enzymes of mugineate biosynthetic pathway have been isolated and characterized [PMID 11346963]. All these enzymes are expressed in roots of Fe-deficient plants.
